Target: ARHGEF19
Organism: Homo sapiens
Evidence: text mining, prediction, high-throughput screens or automatic expansion of pathway diagrams; not curated as such by hand
Identifier: Q8IW93
Protein name: Rho guanine nucleotide exchange factor 19

Text-mined or predicted regulation:
CTCF (Transcriptional repressor CTCF) regulates transcription of ARHGEF19 [PAZAR, DoRothEA confidence D; PMID 21795385]
ETS1 (Protein C-ets-1) regulates transcription of ARHGEF19 [PAZAR, DoRothEA confidence D; PMID 20019798]
MITF (Microphthalmia-associated transcription factor) regulates transcription of ARHGEF19 [PAZAR, DoRothEA confidence D; PMID 21258399]
TP53 (Cellular tumor antigen p53) regulates transcription of ARHGEF19 [ARACNe-GTEx, PAZAR, DoRothEA confidence D; PMID 21394211]
Transcription factors without a cited paper, each regulates transcription of ARHGEF19: CEBPA, EGR1, HNF4A, STAT1, TFAP2C, ZNF263 [PAZAR, DoRothEA confidence D]; ESR1 [ENCODE-proximal, PAZAR, DoRothEA confidence D]; FOS [HOCOMOCO, PAZAR, DoRothEA confidence C]; HMGN3, SP4 [ReMap, DoRothEA confidence D]; NEUROD1 [HOCOMOCO, JASPAR, ReMap, DoRothEA confidence C]; ZKSCAN1 [HOCOMOCO, ReMap, DoRothEA confidence C]